Organism: Aminobacterium colombiense DSM 12261. Proteins placed by automatic annotation (unreviewed entries).

Sub-pathway: L-histidine from 5-phospho-alpha-D-ribose 1-diphosphate
Step 1 of 9: ATP phosphoribosyltransferase (EC 2.4.2.17). Genes: Amico_0682 (D5EE35)
  1-(5-phospho-beta-D-ribosyl)-ATP + diphosphate = 5-phospho-alpha-D-ribose 1-diphosphate + ATP [RHEA:18473]
Step 3 of 9: phosphoribosyl-AMP cyclohydrolase (EC 3.5.4.19); phosphoribosyl-ATP diphosphatase (EC 3.6.1.31). Genes: hisI (Amico_0677, D5EE30)
  1-(5-phospho-beta-D-ribosyl)-5'-AMP + H2O = 1-(5-phospho-beta-D-ribosyl)-5-[(5-phospho-beta-D-ribosylamino)methylideneamino]imidazole-4-carboxamide [RHEA:20049]
  1-(5-phospho-beta-D-ribosyl)-ATP + H2O = 1-(5-phospho-beta-D-ribosyl)-5'-AMP + diphosphate + H(+) [RHEA:22828]
Step 4 of 9: 1-(5-phosphoribosyl)-5-[(5-phosphoribosylamino)methylideneamino]imidazole-4-carboxamide isomerase (EC 5.3.1.16). Genes: hisA (Amico_0679, D5EE32)
  1-(5-phospho-beta-D-ribosyl)-5-[(5-phospho-beta-D-ribosylamino)methylideneamino]imidazole-4-carboxamide = 5-[(5-phospho-1-deoxy-D-ribulos-1-ylimino)methylamino]-1-(5-phospho-beta-D-ribosyl)imidazole-4-carboxamide [RHEA:15469]
Step 5 of 9: imidazole glycerol-phosphate synthase (EC 4.3.2.10). Genes: hisF (Amico_0678, D5EE31)
  5-[(5-phospho-1-deoxy-D-ribulos-1-ylimino)methylamino]-1-(5-phospho-beta-D-ribosyl)imidazole-4-carboxamide + L-glutamine = D-erythro-1-(imidazol-4-yl)glycerol 3-phosphate + 5-amino-1-(5-phospho-beta-D-ribosyl)imidazole-4-carboxamide + L-glutamate + H(+) [RHEA:24793]
Step 5 of 9: imidazole glycerol-phosphate synthase (EC 4.3.2.10); glutaminase (EC 3.5.1.2). Genes: hisH (Amico_0680, D5EE33)
  5-[(5-phospho-1-deoxy-D-ribulos-1-ylimino)methylamino]-1-(5-phospho-beta-D-ribosyl)imidazole-4-carboxamide + L-glutamine = D-erythro-1-(imidazol-4-yl)glycerol 3-phosphate + 5-amino-1-(5-phospho-beta-D-ribosyl)imidazole-4-carboxamide + L-glutamate + H(+) [RHEA:24793]
  L-glutamine + H2O = L-glutamate + NH4(+) [RHEA:15889]
Step 6 of 9: imidazoleglycerol-phosphate dehydratase (EC 4.2.1.19). Genes: hisB (Amico_0681, D5EE34)
  D-erythro-1-(imidazol-4-yl)glycerol 3-phosphate = 3-(imidazol-4-yl)-2-oxopropyl phosphate + H2O [RHEA:11040]

Pathway: L-histidine biosynthesis (amino-acid biosynthesis) in Aminobacterium colombiense DSM 12261.
